Organism: Beta vulgaris
Source: MapMan bin assignment (PLAZA 5.0)

Genes assigned to this bin (3):
- EL10Ac6g13537
- EL10Ac8g19029
- EL10Ac7g16436

MapMan bin: External stimuli response > gravity > sensing and signalling > signalling protein factor (LAZY)
Identifier: 26.3.1.2
Parent bin: External stimuli response > gravity > sensing and signalling
